Selenocompound metabolism - Marilutibacter alkalisoli
KEGG pathway lyj00450
Organism: Marilutibacter alkalisoli (Prokaryotes > Bacteria > other Gammaproteobacteria > Marilutibacter)
The steps and any description are KEGG's general ones. This genome's genes are matched to them by orthology.
Class: Metabolism > Metabolism of other amino acids

Reactions
L-Selenocysteine => L-Alanine + Hydrogen selenide. L-Selenocysteine + Reduced acceptor <=> Hydrogen selenide + L-Alanine + Acceptor (R03599, EC 4.4.1.16). Catalysed by cysteine desulfurase / selenocysteine lyase: FKV23_04105.
Selenate => Adenylyl selenate. ATP + Selenate <=> Diphosphate + Adenylyl selenate (R04929, EC 2.7.7.4). Catalysed by bifunctional enzyme CysN/CysC: cysN (FKV23_13740); sulfate adenylyltransferase subunit 2: cysD (FKV23_13735).
Se-Methyl-L-selenocysteine => Methaneselenol. Se-Methyl-L-selenocysteine + H2O <=> Pyruvate + Ammonia + Methaneselenol (R09366, EC 4.4.1.1). Catalysed by cystathionine gamma-lyase: FKV23_13840.
L-Selenocysteine => L-Selenocystathionine. O-Phosphorylhomoserine + L-Selenocysteine <=> L-Selenocystathionine + Orthophosphate (R04944, EC 2.5.1.48). Catalysed by cystathionine gamma-synthase: metB (FKV23_03705).
Selenohomocysteine => L-Selenomethionine. Selenohomocysteine + 5-Methyltetrahydropteroyltri-L-glutamate <=> L-Selenomethionine + Tetrahydropteroyltri-L-glutamate (R09365, EC 2.1.1.13). Catalysed by 5-methyltetrahydrofolate--homocysteine methyltransferase: metH (FKV23_07465), FKV23_07470.
L-Selenomethionine => Methaneselenol. L-Selenomethionine + H2O <=> Methaneselenol + Ammonia + 2-Oxobutanoate (R04770, EC 4.4.1.1, 4.4.1.11). Catalysed by cystathionine gamma-lyase: FKV23_13840; methionine-gamma-lyase: FKV23_06140.
L-Selenomethionine => Selenomethionyl-tRNA(Met). ATP + L-Selenomethionine + tRNA(Met) <=> AMP + Diphosphate + Selenomethionyl-tRNA(Met) (R04773, EC 6.1.1.10). Catalysed by methionyl-tRNA synthetase: metG (FKV23_06520).
L-Selenocysteine => L-Selenocystathionine. O-Succinyl-L-homoserine + L-Selenocysteine <=> L-Selenocystathionine + Succinate (R04946, EC 2.5.1.48). Catalysed by cystathionine gamma-synthase: metB.
Selenite => Hydrogen selenide. Hydrogen selenide + 3 NADP+ + 3 H2O <=> Selenite + 3 NADPH + 5 H+ (R03596, EC 1.8.1.9). Catalysed by thioredoxin reductase (NADPH): trxB (FKV23_07895).
Methylselenic acid => Methaneselenol. 2 NADPH + 2 H+ + Methylselenic acid <=> 2 NADP+ + 2 H2O + Methaneselenol (R09372, EC 1.8.1.9). Catalysed by thioredoxin reductase (NADPH): trxB.
